# Aminoacyl-tRNA biosynthesis - Pseudomonas monsensis
KEGG pathway pmoe00970
Organism: Pseudomonas monsensis (Prokaryotes > Bacteria > other Gammaproteobacteria > Pseudomonas)
Projected from a reference pathway through KEGG orthologs, so not all of it need apply to this organism.
Class: Genetic Information Processing > Translation

Reactions
L-Tyrosine => L-Tyrosyl-tRNA(Tyr). ATP + L-Tyrosine + tRNA(Tyr) <=> AMP + Diphosphate + L-Tyrosyl-tRNA(Tyr) (R02918, EC 6.1.1.1). Catalysed by tyrosyl-tRNA synthetase: tyrS (HV782_026345).
L-Alanine => L-Alanyl-tRNA. ATP + L-Alanine + tRNA(Ala) <=> AMP + Diphosphate + L-Alanyl-tRNA (R03038, EC 6.1.1.7). Catalysed by alanyl-tRNA synthetase: alaS (HV782_021860).
L-Arginine => L-Arginyl-tRNA(Arg). ATP + L-Arginine + tRNA(Arg) <=> AMP + Diphosphate + L-Arginyl-tRNA(Arg) (R03646, EC 6.1.1.19). Catalysed by arginyl-tRNA synthetase: argS (HV782_003035).
L-Asparaginyl-tRNA(Asn) => L-Aspartyl-tRNA(Asn). L-Asparaginyl-tRNA(Asn) + L-Glutamate + Orthophosphate + ADP <=> L-Aspartyl-tRNA(Asn) + L-Glutamine + ATP + H2O (R04212, EC 6.3.5.6). Catalysed by aspartyl-tRNA(Asn)/glutamyl-tRNA(Gln) amidotransferase subunit A: gatA (HV782_005235); aspartyl-tRNA(Asn)/glutamyl-tRNA(Gln) amidotransferase subunit B: gatB (HV782_005230); aspartyl-tRNA(Asn)/glutamyl-tRNA(Gln) amidotransferase subunit C: gatC (HV782_005240).
L-Cysteine => L-Cysteinyl-tRNA(Cys). ATP + L-Cysteine + tRNA(Cys) <=> AMP + Diphosphate + L-Cysteinyl-tRNA(Cys) (R03650, EC 6.1.1.16). Catalysed by cysteinyl-tRNA synthetase: cysS (HV782_018585).
L-Glutamine => Glutaminyl-tRNA. ATP + L-Glutamine + tRNA(Gln) <=> AMP + Diphosphate + Glutaminyl-tRNA (R03652, EC 6.1.1.18). Catalysed by glutaminyl-tRNA synthetase: HV782_018590.
Glutaminyl-tRNA => L-Glutamyl-tRNA(Gln). Glutaminyl-tRNA + L-Glutamate + Orthophosphate + ADP <=> L-Glutamyl-tRNA(Gln) + L-Glutamine + ATP + H2O (R03905, EC 6.3.5.7). Catalysed by aspartyl-tRNA(Asn)/glutamyl-tRNA(Gln) amidotransferase subunit A: gatA; aspartyl-tRNA(Asn)/glutamyl-tRNA(Gln) amidotransferase subunit B: gatB; aspartyl-tRNA(Asn)/glutamyl-tRNA(Gln) amidotransferase subunit C: gatC.
Glycine => Glycyl-tRNA(Gly). ATP + Glycine + tRNA(Gly) <=> AMP + Diphosphate + Glycyl-tRNA(Gly) (R03654, EC 6.1.1.14). Catalysed by glycyl-tRNA synthetase alpha chain: glyQ (HV782_001075); glycyl-tRNA synthetase beta chain: glyS (HV782_001070).
L-Histidine => L-Histidyl-tRNA(His). ATP + L-Histidine + tRNA(His) <=> AMP + Diphosphate + L-Histidyl-tRNA(His) (R03655, EC 6.1.1.21). Catalysed by histidyl-tRNA synthetase: hisS (HV782_023670).
L-Isoleucine => L-Isoleucyl-tRNA(Ile). ATP + L-Isoleucine + tRNA(Ile) <=> AMP + Diphosphate + L-Isoleucyl-tRNA(Ile) (R03656, EC 6.1.1.5). Catalysed by isoleucyl-tRNA synthetase: ileS (HV782_025035).
L-Leucine => L-Leucyl-tRNA. ATP + L-Leucine + tRNA(Leu) <=> AMP + Diphosphate + L-Leucyl-tRNA (R03657, EC 6.1.1.4). Catalysed by leucyl-tRNA synthetase: leuS (HV782_025575).
L-Lysine => L-Lysyl-tRNA. ATP + L-Lysine + tRNA(Lys) <=> AMP + Diphosphate + L-Lysyl-tRNA (R03658, EC 6.1.1.6). Catalysed by lysyl-tRNA synthetase, class II: lysS (HV782_006380).
L-Methionine => L-Methionyl-tRNA. ATP + L-Methionine + tRNA(Met) <=> AMP + Diphosphate + L-Methionyl-tRNA (R03659, EC 6.1.1.10). Catalysed by methionyl-tRNA synthetase: HV782_017065, metG (HV782_023060).
L-Methionyl-tRNA + 10-Formyltetrahydrofolate <=> Tetrahydrofolate + N-Formylmethionyl-tRNA (R03940, EC 2.1.2.9). Catalysed by methionyl-tRNA formyltransferase: fmt (HV782_001110).
L-Phenylalanine => L-Phenylalanyl-tRNA(Phe). ATP + L-Phenylalanine + tRNA(Phe) <=> AMP + Diphosphate + L-Phenylalanyl-tRNA(Phe) (R03660, EC 6.1.1.20). Catalysed by phenylalanyl-tRNA synthetase alpha chain: pheS (HV782_010940); phenylalanyl-tRNA synthetase beta chain: pheT (HV782_010945).
L-Proline => L-Prolyl-tRNA(Pro). ATP + L-Proline + tRNA(Pro) <=> AMP + Diphosphate + L-Prolyl-tRNA(Pro) (R03661, EC 6.1.1.15). Catalysed by prolyl-tRNA synthetase: HV782_007045.
L-Serine => L-Seryl-tRNA(Ser). ATP + L-Serine + tRNA(Ser) <=> AMP + Diphosphate + L-Seryl-tRNA(Ser) (R03662, EC 6.1.1.11). Catalysed by seryl-tRNA synthetase: serS (HV782_018315).
L-Threonine => L-Threonyl-tRNA(Thr). ATP + L-Threonine + tRNA(Thr) <=> AMP + Diphosphate + L-Threonyl-tRNA(Thr) (R03663, EC 6.1.1.3). Catalysed by threonyl-tRNA synthetase: thrS (HV782_010920).
L-Tryptophan => L-Tryptophanyl-tRNA(Trp). ATP + L-Tryptophan + tRNA(Trp) <=> AMP + Diphosphate + L-Tryptophanyl-tRNA(Trp) (R03664, EC 6.1.1.2). Catalysed by tryptophanyl-tRNA synthetase: HV782_024180.
L-Valine => L-Valyl-tRNA(Val). ATP + L-Valine + tRNA(Val) <=> AMP + Diphosphate + L-Valyl-tRNA(Val) (R03665, EC 6.1.1.9). Catalysed by valyl-tRNA synthetase: HV782_005990.
L-Aspartate => L-Aspartyl-tRNA(Asp). tRNA(Asp) + L-Aspartate + ATP <=> L-Aspartyl-tRNA(Asp) + Diphosphate + AMP (R05577, EC 6.1.1.12). Catalysed by aspartyl-tRNA synthetase: aspS (HV782_022535).
L-Glutamate => L-Glutamyl-tRNA(Glu). tRNA(Glu) + L-Glutamate + ATP <=> L-Glutamyl-tRNA(Glu) + Diphosphate + AMP (R05578, EC 6.1.1.17). Catalysed by glutamyl-tRNA synthetase: gltX (HV782_010625).
L-Serine => L-Seryl-tRNA(Sec). ATP + L-Serine + tRNA(Sec) <=> AMP + Diphosphate + L-Seryl-tRNA(Sec) (R08218, EC 6.1.1.11). Catalysed by seryl-tRNA synthetase: serS.
L-Seryl-tRNA(Sec) => L-Selenocysteinyl-tRNA(Sec). L-Seryl-tRNA(Sec) + Selenophosphoric acid <=> L-Selenocysteinyl-tRNA(Sec) + Orthophosphate (R08219, EC 2.9.1.1). Catalysed by L-seryl-tRNA(Ser) seleniumtransferase: selA (HV782_014950).

Other genes on the map
HV782_001645: tRNA-Ala [K14218]
HV782_004445: tRNA-Ala [K14218]
HV782_010630: tRNA-Ala [K14218]
HV782_010640: tRNA-Ala [K14218]
HV782_019930: tRNA-Ala [K14218]
HV782_024645: tRNA-Ala [K14218]
HV782_026330: tRNA-Ala [K14218]
HV782_001980: tRNA-Arg [K14219]
HV782_018945: tRNA-Arg [K14219]
HV782_021795: tRNA-Arg [K14219]
HV782_021830: tRNA-Arg [K14219]
HV782_021835: tRNA-Arg [K14219]
HV782_021840: tRNA-Arg [K14219]
HV782_010590: tRNA-Asn [K14220]
HV782_024940: tRNA-Asn [K14220]
HV782_009370: tRNA-Asp [K14221]
HV782_009380: tRNA-Asp [K14221]
HV782_010785: tRNA-Asp [K14221]
HV782_010790: tRNA-Asp [K14221]
HV782_013600: tRNA-Cys [K14222]
HV782_016510: tRNA-Gln [K14223]
HV782_024480: tRNA-Gln [K14223]
HV782_010635: tRNA-Glu [K14224]
HV782_010645: tRNA-Glu [K14224]
HV782_021375: tRNA-Glu [K14224]
HV782_021385: tRNA-Glu [K14224]
HV782_021395: tRNA-Glu [K14224]
HV782_007650: tRNA-Gly [K14225]
HV782_013595: tRNA-Gly [K14225]
HV782_021370: tRNA-Gly [K14225]
HV782_021380: tRNA-Gly [K14225]
HV782_021390: tRNA-Gly [K14225]
HV782_026295: tRNA-Gly [K14225]
HV782_018930: tRNA-His [K14226]
HV782_018940: tRNA-His [K14226]
HV782_001640: tRNA-Ile [K14227]
HV782_004440: tRNA-Ile [K14227]
HV782_019935: tRNA-Ile [K14227]
HV782_024650: tRNA-Ile [K14227]
HV782_026335: tRNA-Ile [K14227]
HV782_003640: tRNA-Leu [K14228]
HV782_003645: tRNA-Leu [K14228]
HV782_004910: tRNA-Leu [K14228]
HV782_013605: tRNA-Leu [K14228]
HV782_018935: tRNA-Leu [K14228]
HV782_023785: tRNA-Leu [K14228]
HV782_022465: tRNA-Lys [K14229]
HV782_024930: tRNA-Lys [K14229]
HV782_004915: tRNA-Met [K14230]
HV782_007025: tRNA-Met [K14230]
HV782_007030: tRNA-Met [K14230]
HV782_024515: tRNA-Met [K14230]
HV782_026605: tRNA-Ile [K14230]
HV782_002635: tRNA-Phe [K14231]
HV782_010960: tRNA-Pro [K14232]
HV782_024925: tRNA-Pro [K14232]
HV782_024935: tRNA-Pro [K14232]
HV782_007875: tRNA-Ser [K14233]
HV782_009805: tRNA-Ser [K14233]
HV782_016295: tRNA-Ser [K14233]
HV782_021845: tRNA-Ser [K14233]
HV782_002540: tRNA-Thr [K14234]
HV782_004955: tRNA-Thr [K14234]
HV782_026290: tRNA-Thr [K14234]
HV782_026280: tRNA-Trp [K14235]
HV782_026300: tRNA-Tyr [K14236]
HV782_009365: tRNA-Val [K14237]
HV782_009375: tRNA-Val [K14237]
HV782_010780: tRNA-Val [K14237]
HV782_010820: tRNA-Val [K14237]
HV782_014960: tRNA-Sec [K14238]
